Fatty acid oxidation in Succiniclasticum ruminis DSM 11005
Subsystem of AGORA2 Succiniclasticum ruminis DSM 11005, a genome-scale metabolic model of Succiniclasticum ruminis DSM 11005, version 2.01. It holds 8 reactions and 6 genes.

- Acetyl-CoA + Butanoyl-CoA ⇌ 3-Oxohexanoyl-CoA + CoA in the cytosol. acetyl-CoA C-acyltransferase (butanoyl-CoA) (r) (EC 2.3.1.16), encoded by BLQ46_RS00225 or BLQ46_RS00225.
- Acetyl-CoA + Hexanoyl-CoA (n-C6:0CoA) ⇌ 3-Oxooctanoyl-CoA + CoA in the cytosol. acetyl-CoA C-acyltransferase (hexanoyl-CoA) (r) (EC 2.3.1.16), encoded by BLQ46_RS00225.
- Acetyl-CoA + Octanoyl-CoA (n-C8:0CoA) ⇌ 3-Oxodecanoyl-CoA + CoA in the cytosol. acetyl-CoA C-acyltransferase (octanoyl-CoA) (r) (EC 2.3.1.16), encoded by BLQ46_RS00225.
- Acetyl-CoA + Decanoyl-CoA (n-C10:0CoA) ⇌ 3-Oxododecanoyl-CoA + CoA in the cytosol. acetyl-CoA C-acyltransferase (decanoyl-CoA) (r) (EC 2.3.1.16), encoded by BLQ46_RS00225.
- Acetyl-CoA + Dodecanoyl-CoA (n-C12:0CoA) ⇌ 3-Oxotetradecanoyl-CoA + CoA in the cytosol. acetyl-CoA C-acyltransferase (dodecanoyl-CoA) (r) (EC 2.3.1.16), encoded by BLQ46_RS00225.
- Acetyl-CoA + Tetradecanoyl-CoA (n-C14:0CoA) ⇌ 3-oxopalmitoyl-CoA(4-) + CoA in the cytosol. acetyl-CoA C-acyltransferase (tetradecanoyl-CoA) (r) (EC 2.3.1.16), encoded by BLQ46_RS00225.
- acyl carrier protein + Acetyl-CoA ⇌ Acetyl-ACP + CoA in the cytosol. Acetyl Coenzyme A Acp Transacylase (EC 2.3.1.38), encoded by BLQ46_RS09885 and (BLQ46_RS01000 or BLQ46_RS09910 or BLQ46_RS00940).
- acyl carrier protein + Malonyl-CoA ⇌ CoA + Malonyl-[acyl-carrier protein] in the cytosol. Malonyl Coenzyme A-Acp Transacylase (EC 2.3.1.85), encoded by BLQ46_RS09905.

Genes: BLQ46_RS00225, BLQ46_RS09885, BLQ46_RS01000, BLQ46_RS09910, BLQ46_RS00940, BLQ46_RS09905